TCA cycle in Sphingorhabdus flavimaris SMR4y
Subsystem of EMBL GEMs Sphingorhabdus flavimaris SMR4y, a genome-scale metabolic model of Sphingorhabdus flavimaris SMR4y. It holds 3 reactions and 4 genes.
The model file names no subsystems; reactions are grouped by the subsystem or pathway that their identifiers have in BiGG, VMH, KEGG or MetaCyc, so a group may be only a fragment of its pathway.

1. 2-oxoglutarate synthase (rev) (OOR3r), EC 1.2.7.3
   2-Oxoglutarate + CoA + H+ + Oxidized ferredoxin -> CO2 + Succinyl-CoA + Reduced ferredoxin  (cytosol)

2. Pyruvate dehydrogenase (dihydrolipoamide dehydrogenase) reversible (PDHcr), EC 1.8.1.4
   NAD+ + Dihydrolipoamide -> H+ + NADH + Lipoamide  (cytosol)
   Genes: WP_089132519.1 or WP_089133461.1 or WP_089133539.1

3. Oxoglutarate dehydrogenase (lipoamide) (AKGDa), EC 1.2.4.2
   2-Oxoglutarate + H+ + Lipoamide <-> CO2 + S Succinyldihydrolipoamide  (cytosol)
   Genes: WP_089133541.1